A KEGG organism pathway
Organism: Anaeromyxobacter dehalogenans 2CP-1 (Prokaryotes > Bacteria > Myxococcota > Anaeromyxobacter)
The steps and any description are KEGG's general ones. This genome's genes are matched to them by orthology.

Reaction sequence 1
(1) IMP => Xanthosine 5'-phosphate. IMP + NAD+ + H2O <=> Xanthosine 5'-phosphate + NADH + H+ (R01130, EC 1.1.1.205). Catalysed by IMP dehydrogenase: A2cp1_1615.
(2) Xanthosine 5'-phosphate => GMP. ATP + Xanthosine 5'-phosphate + Ammonia <=> AMP + Diphosphate + GMP (R01230, EC 6.3.5.2). Catalysed by GMP synthase (glutamine-hydrolysing): A2cp1_1616. Alternatively: ATP + Xanthosine 5'-phosphate + L-Glutamine + H2O <=> AMP + Diphosphate + GMP + L-Glutamate (R01231, EC 6.3.5.2). Catalysed by GMP synthase (glutamine-hydrolysing): A2cp1_1616.
(3) GMP <=> GDP. ATP + GMP <=> ADP + GDP (R00332, EC 2.7.4.8). Catalysed by guanylate kinase: A2cp1_2787.
(4) GDP <=> GTP. ATP + GDP <=> ADP + GTP (R00330, EC 2.7.4.6). Catalysed by nucleoside-diphosphate kinase: A2cp1_2319.

Reaction sequence 2
(1) IMP => N6-(1,2-Dicarboxyethyl)-AMP. GTP + IMP + L-Aspartate <=> GDP + Orthophosphate + N6-(1,2-Dicarboxyethyl)-AMP (R01135, EC 6.3.4.4). Catalysed by adenylosuccinate synthase: A2cp1_2691.
(2) N6-(1,2-Dicarboxyethyl)-AMP => AMP. N6-(1,2-Dicarboxyethyl)-AMP <=> Fumarate + AMP (R01083, EC 4.3.2.2). Catalysed by adenylosuccinate lyase: A2cp1_1237.
(3) AMP <=> ADP. ATP + AMP <=> 2 ADP (R00127, EC 2.7.4.3). Catalysed by adenylate kinase: A2cp1_2039.
(4) ADP <=> ATP. ATP + NDP <=> ADP + Nucleoside triphosphate (R00331, EC 2.7.4.6). Catalysed by nucleoside-diphosphate kinase: A2cp1_2319.

Reaction sequence 3 (genes listed for only part of it)
(1) 5-Phospho-alpha-D-ribose 1-diphosphate + L-Glutamine => 5-Phosphoribosylamine. 5-Phosphoribosylamine + Diphosphate + L-Glutamate <=> L-Glutamine + 5-Phospho-alpha-D-ribose 1-diphosphate + H2O (R01072, EC 2.4.2.14). Catalysed by amidophosphoribosyltransferase: A2cp1_4361.
(2) 5-Phosphoribosylamine => 5'-Phosphoribosylglycinamide. ATP + 5-Phosphoribosylamine + Glycine <=> ADP + Orthophosphate + 5'-Phosphoribosylglycinamide (R04144, EC 6.3.4.13). Catalysed by phosphoribosylamine---glycine ligase: A2cp1_1488.
(3) 5'-Phosphoribosylglycinamide => 5'-Phosphoribosyl-N-formylglycinamide. 10-Formyltetrahydrofolate + 5'-Phosphoribosylglycinamide <=> Tetrahydrofolate + 5'-Phosphoribosyl-N-formylglycinamide (R04325, EC 2.1.2.2). Catalysed by phosphoribosylglycinamide formyltransferase 1: A2cp1_2703. Alternatively: Formate + ATP + 5'-Phosphoribosylglycinamide <=> ADP + Orthophosphate + 5'-Phosphoribosyl-N-formylglycinamide (R06974, EC 6.3.1.21). Catalysed by phosphoribosylglycinamide formyltransferase 2: A2cp1_1906.
(4) 5'-Phosphoribosyl-N-formylglycinamide => 2-(Formamido)-N1-(5'-phosphoribosyl)acetamidine. ATP + 5'-Phosphoribosyl-N-formylglycinamide + L-Glutamine + H2O <=> ADP + Orthophosphate + 2-(Formamido)-N1-(5'-phosphoribosyl)acetamidine + L-Glutamate (R04463, EC 6.3.5.3). Catalysed by phosphoribosylformylglycinamidine synthase subunit PurS: A2cp1_3981; phosphoribosylformylglycinamidine synthase subunit PurQ / glutaminase: A2cp1_3982; phosphoribosylformylglycinamidine synthase subunit PurL: A2cp1_4369.
(5) 2-(Formamido)-N1-(5'-phosphoribosyl)acetamidine => Aminoimidazole ribotide. ATP + 2-(Formamido)-N1-(5'-phosphoribosyl)acetamidine <=> ADP + Orthophosphate + Aminoimidazole ribotide (R04208, EC 6.3.3.1). Catalysed by phosphoribosylformylglycinamidine cyclo-ligase: A2cp1_2702.
(6) Aminoimidazole ribotide => 5-Carboxyamino-1-(5-phospho-D-ribosyl)imidazole. Reaction R07404. No gene is listed for this step.
(7) 5-Carboxyamino-1-(5-phospho-D-ribosyl)imidazole <=> 1-(5-Phospho-D-ribosyl)-5-amino-4-imidazolecarboxylate (R07405, EC 5.4.99.18). Catalysed by 5-(carboxyamino)imidazole ribonucleotide mutase: A2cp1_1489.
(8) 1-(5-Phospho-D-ribosyl)-5-amino-4-imidazolecarboxylate <=> 1-(5'-Phosphoribosyl)-5-amino-4-(N-succinocarboxamide)-imidazole. ATP + 1-(5-Phospho-D-ribosyl)-5-amino-4-imidazolecarboxylate + L-Aspartate <=> ADP + Orthophosphate + 1-(5'-Phosphoribosyl)-5-amino-4-(N-succinocarboxamide)-imidazole (R04591, EC 6.3.2.6). Catalysed by phosphoribosylaminoimidazole-succinocarboxamide synthase: A2cp1_1240.
(9) 1-(5'-Phosphoribosyl)-5-amino-4-(N-succinocarboxamide)-imidazole <=> 1-(5'-Phosphoribosyl)-5-amino-4-imidazolecarboxamide. 1-(5'-Phosphoribosyl)-5-amino-4-(N-succinocarboxamide)-imidazole <=> Fumarate + 1-(5'-Phosphoribosyl)-5-amino-4-imidazolecarboxamide (R04559, EC 4.3.2.2). Catalysed by adenylosuccinate lyase: A2cp1_1237.
(10) 1-(5'-Phosphoribosyl)-5-amino-4-imidazolecarboxamide => 1-(5'-Phosphoribosyl)-5-formamido-4-imidazolecarboxamide. 10-Formyltetrahydrofolate + 1-(5'-Phosphoribosyl)-5-amino-4-imidazolecarboxamide <=> Tetrahydrofolate + 1-(5'-Phosphoribosyl)-5-formamido-4-imidazolecarboxamide (R04560, EC 2.1.2.3). Catalysed by phosphoribosylaminoimidazolecarboxamide formyltransferase / IMP cyclohydrolase: A2cp1_1487.
(11) 1-(5'-Phosphoribosyl)-5-formamido-4-imidazolecarboxamide <=> IMP. IMP + H2O <=> 1-(5'-Phosphoribosyl)-5-formamido-4-imidazolecarboxamide (R01127, EC 3.5.4.10). Catalysed by phosphoribosylaminoimidazolecarboxamide formyltransferase / IMP cyclohydrolase: A2cp1_1487.

Reaction sequence 4 (genes listed for only part of it)
(1) AMP => IMP. Reaction R00181. No gene is listed for this step.
(2) IMP => Inosine. IMP + H2O <=> Inosine + Orthophosphate (R01126, EC 3.1.3.5). Catalysed by 5'/3'-nucleotidase: A2cp1_0804.
(3) From the substrate of step 1: AMP => Adenosine. AMP + H2O <=> Adenosine + Orthophosphate (R00183, EC 3.1.3.5). Catalysed by 5'/3'-nucleotidase: A2cp1_0804.
(4) Adenosine => Inosine. Adenosine + H2O <=> Inosine + Ammonia (R01560, EC 3.5.4.4). Catalysed by adenosine deaminase: A2cp1_0116, A2cp1_2709; purine-nucleoside/S-methyl-5'-thioadenosine phosphorylase / adenosine deaminase: A2cp1_2889.
(5) Inosine <=> Hypoxanthine. Inosine + Orthophosphate <=> Hypoxanthine + alpha-D-Ribose 1-phosphate (R01863, EC 2.4.2.1). Catalysed by purine-nucleoside phosphorylase: A2cp1_0652; purine-nucleoside/S-methyl-5'-thioadenosine phosphorylase / adenosine deaminase: A2cp1_2889; purine/pyrimidine-nucleoside phosphorylase: A2cp1_3590.
(6) Hypoxanthine => Xanthine. Hypoxanthine + NAD+ + H2O <=> Xanthine + NADH + H+ (R01768, EC 1.17.1.4). Catalysed by xanthine dehydrogenase YagS FAD-binding subunit: A2cp1_0366.
(7) Xanthine => Urate. Xanthine + NAD+ + H2O <=> Urate + NADH + H+ (R02103, EC 1.17.1.4). Catalysed by xanthine dehydrogenase YagS FAD-binding subunit: A2cp1_0366.

Reaction sequence 5
(1) ADP => dADP. dADP + Thioredoxin disulfide + H2O <=> Thioredoxin + ADP (R02017, EC 1.17.4.1). Catalysed by ribonucleoside-diphosphate reductase alpha chain: A2cp1_1471, A2cp1_2335.
(2) dADP <=> dATP. ATP + dADP <=> ADP + dATP (R01137, EC 2.7.4.6). Catalysed by nucleoside-diphosphate kinase: A2cp1_2319.
(3) New starting compound: GDP => dGDP. dGDP + Thioredoxin disulfide + H2O <=> GDP + Thioredoxin (R02019, EC 1.17.4.1). Catalysed by ribonucleoside-diphosphate reductase alpha chain: A2cp1_1471, A2cp1_2335.
(4) dGDP <=> dGTP. ATP + dGDP <=> ADP + dGTP (R01857, EC 2.7.4.6). Catalysed by nucleoside-diphosphate kinase: A2cp1_2319.
(5) New starting compound: CDP => dCDP. dCDP + Thioredoxin disulfide + H2O <=> Thioredoxin + CDP (R02024, EC 1.17.4.1). Catalysed by ribonucleoside-diphosphate reductase alpha chain: A2cp1_1471, A2cp1_2335.
(6) dCDP => dCTP. ATP + dCDP <=> ADP + dCTP (R02326, EC 2.7.4.6). Catalysed by nucleoside-diphosphate kinase: A2cp1_2319.
(7) New starting compound: UDP => dUDP. dUDP + Thioredoxin disulfide + H2O <=> Thioredoxin + UDP (R02018, EC 1.17.4.1). Catalysed by ribonucleoside-diphosphate reductase alpha chain: A2cp1_1471, A2cp1_2335.
(8) dUDP => dUTP. ATP + dUDP <=> ADP + dUTP (R02331, EC 2.7.4.6). Catalysed by nucleoside-diphosphate kinase: A2cp1_2319.

Reaction sequence 6 (genes listed for only part of it)
(1) GMP => Guanosine. GMP + H2O <=> Guanosine + Orthophosphate (R01227, EC 3.1.3.5). Catalysed by 5'/3'-nucleotidase: A2cp1_0804.
(2) Guanosine <=> Guanine. Guanosine + Orthophosphate <=> Guanine + alpha-D-Ribose 1-phosphate (R02147, EC 2.4.2.1). Catalysed by purine-nucleoside phosphorylase: A2cp1_0652; purine-nucleoside/S-methyl-5'-thioadenosine phosphorylase / adenosine deaminase: A2cp1_2889; purine/pyrimidine-nucleoside phosphorylase: A2cp1_3590.
(3) Guanine => Xanthine. Reaction R01676. No gene is listed for this step.
(4) Xanthine => Urate. Reaction R02103 (A2cp1_0366), as in step 7 of reaction sequence 4.

Further reactions
- D-Ribose 5-phosphate => 5-Phospho-alpha-D-ribose 1-diphosphate. ATP + D-Ribose 5-phosphate <=> AMP + 5-Phospho-alpha-D-ribose 1-diphosphate (R01049, EC 2.7.6.1). Catalysed by ribose-phosphate pyrophosphokinase: A2cp1_0139.
- 1-(5'-Phosphoribosyl)-5-amino-4-imidazolecarboxamide <=> 5-Amino-4-imidazolecarboxyamide. 1-(5'-Phosphoribosyl)-5-amino-4-imidazolecarboxamide + Diphosphate <=> 5-Amino-4-imidazolecarboxyamide + 5-Phospho-alpha-D-ribose 1-diphosphate (R04378, EC 2.4.2.7). Catalysed by adenine phosphoribosyltransferase: A2cp1_0802.
- Hypoxanthine => IMP. IMP + Diphosphate <=> Hypoxanthine + 5-Phospho-alpha-D-ribose 1-diphosphate (R01132, EC 2.4.2.8). Catalysed by hypoxanthine phosphoribosyltransferase: A2cp1_0145.
- Adenine <=> Deoxyadenosine. Deoxyadenosine + Orthophosphate <=> Adenine + 2-Deoxy-D-ribose 1-phosphate (R02557, EC 2.4.2.1). Catalysed by purine-nucleoside phosphorylase: A2cp1_0652.
- dAMP <=> dADP. ATP + dAMP <=> ADP + dADP (R01547, EC 2.7.4.3). Catalysed by adenylate kinase: A2cp1_2039.
- dAMP <=> Deoxyadenosine. dAMP + H2O <=> Deoxyadenosine + Orthophosphate (R02088, EC 3.1.3.5). Catalysed by 5'/3'-nucleotidase: A2cp1_0804.
- Deoxyadenosine => Deoxyinosine. Deoxyadenosine + H2O <=> Deoxyinosine + Ammonia (R02556, EC 3.5.4.4). Catalysed by adenosine deaminase: A2cp1_0116, A2cp1_2709.
- Deoxyinosine <=> Hypoxanthine. Deoxyinosine + Orthophosphate <=> Hypoxanthine + 2-Deoxy-D-ribose 1-phosphate (R02748, EC 2.4.2.1). Catalysed by purine-nucleoside phosphorylase: A2cp1_0652.
- AMP <=> Adenine. AMP + Diphosphate <=> Adenine + 5-Phospho-alpha-D-ribose 1-diphosphate (R00190, EC 2.4.2.7). Catalysed by adenine phosphoribosyltransferase: A2cp1_0802.
- Adenosine <=> Adenine. Adenosine + Orthophosphate <=> Adenine + alpha-D-Ribose 1-phosphate (R01561, EC 2.4.2.1). Catalysed by purine-nucleoside phosphorylase: A2cp1_0652; purine-nucleoside/S-methyl-5'-thioadenosine phosphorylase / adenosine deaminase: A2cp1_2889; purine/pyrimidine-nucleoside phosphorylase: A2cp1_3590.
- Xanthine => Xanthosine 5'-phosphate. Xanthosine 5'-phosphate + Diphosphate <=> Xanthine + 5-Phospho-alpha-D-ribose 1-diphosphate (R02142, EC 2.4.2.22, 2.4.2.8). Catalysed by hypoxanthine phosphoribosyltransferase: A2cp1_0145; xanthine phosphoribosyltransferase: A2cp1_1067.
- Xanthosine 5'-phosphate => Xanthosine. Xanthosine 5'-phosphate + H2O <=> Xanthosine + Orthophosphate (R02719, EC 3.1.3.5). Catalysed by 5'/3'-nucleotidase: A2cp1_0804.
- Xanthosine <=> Xanthine. Xanthosine + Orthophosphate <=> Xanthine + alpha-D-Ribose 1-phosphate (R02297, EC 2.4.2.1). Catalysed by purine-nucleoside phosphorylase: A2cp1_0652; purine/pyrimidine-nucleoside phosphorylase: A2cp1_3590.
- ADP => P1,P4-Bis(5'-adenosyl)tetraphosphate. ADP + ATP <=> Orthophosphate + P1,P4-Bis(5'-adenosyl)tetraphosphate (R00126, EC 2.7.7.53). Catalysed by ATP adenylyltransferase: A2cp1_2433.
- ATP => AMP. ATP + H2O <=> AMP + Diphosphate (R00087, EC 3.6.1.9). Catalysed by nucleoside triphosphate diphosphatase: A2cp1_2908.
- 3',5'-Cyclic AMP => AMP. 3',5'-Cyclic AMP + H2O <=> AMP (R00191, EC 3.1.4.53). Catalysed by 3',5'-cyclic-AMP phosphodiesterase: A2cp1_2497.
- GMP => IMP. IMP + Ammonia + NADP+ <=> GMP + NADPH + H+ (R01134, EC 1.7.1.7). Catalysed by GMP reductase: A2cp1_3329.
- Guanine => GMP. GMP + Diphosphate <=> Guanine + 5-Phospho-alpha-D-ribose 1-diphosphate (R01229, EC 2.4.2.22, 2.4.2.8). Catalysed by hypoxanthine phosphoribosyltransferase: A2cp1_0145; xanthine phosphoribosyltransferase: A2cp1_1067.
- dGTP => dGMP. dGTP + H2O <=> dGMP + Diphosphate (R01855, EC 3.6.1.-). Catalysed by XTP/dITP diphosphohydrolase: A2cp1_3506.
- dGMP <=> Deoxyguanosine. dGMP + H2O <=> Deoxyguanosine + Orthophosphate (R01968, EC 3.1.3.5). Catalysed by 5'/3'-nucleotidase: A2cp1_0804.
- dGMP <=> dGDP. ATP + dGMP <=> ADP + dGDP (R02090, EC 2.7.4.8). Catalysed by guanylate kinase: A2cp1_2787.
- N6-Succino-2-amino-2'-deoxyadenylate => dZMP. N6-Succino-2-amino-2'-deoxyadenylate <=> dZMP + Fumarate (R12851, EC 4.3.2.2). Catalysed by adenylosuccinate lyase: A2cp1_1237.
- dZMP => dZDP. dZMP + ATP <=> dZDP + ADP (R12852, EC 2.7.4.8). Catalysed by guanylate kinase: A2cp1_2787.
- dZDP => dZTP. dZDP + ATP <=> dZTP + ADP (R12853, EC 2.7.4.6). Catalysed by nucleoside-diphosphate kinase: A2cp1_2319.
- Deoxyguanosine <=> Guanine. Deoxyguanosine + Orthophosphate <=> Guanine + 2-Deoxy-D-ribose 1-phosphate (R01969, EC 2.4.2.1). Catalysed by purine-nucleoside phosphorylase: A2cp1_0652.
- dGTP => Deoxyguanosine. dGTP + H2O <=> Deoxyguanosine + Triphosphate (R01856, EC 3.1.5.1). Catalysed by dGTPase: A2cp1_1359.
- GTP => GMP. GTP + H2O <=> GMP + Diphosphate (R00426, EC 3.6.1.9). Catalysed by nucleoside triphosphate diphosphatase: A2cp1_2908.
- GTP => Guanosine 3'-diphosphate 5'-triphosphate. ATP + GTP <=> AMP + Guanosine 3'-diphosphate 5'-triphosphate (R00429, EC 2.7.6.5). Catalysed by GTP diphosphokinase / guanosine-3',5'-bis(diphosphate) 3'-diphosphatase: A2cp1_1400.
- Guanosine 3'-diphosphate 5'-triphosphate <=> Guanosine 3',5'-bis(diphosphate). Guanosine 3'-diphosphate 5'-triphosphate + H2O <=> Guanosine 3',5'-bis(diphosphate) + Orthophosphate (R03409, EC 3.6.1.11, 3.6.1.40). Catalysed by exopolyphosphatase / guanosine-5'-triphosphate,3'-diphosphate pyrophosphatase: A2cp1_0693.
- Guanosine 3',5'-bis(diphosphate) <=> GDP. Guanosine 3',5'-bis(diphosphate) + H2O <=> GDP + Diphosphate (R00336, EC 3.1.7.2). Catalysed by GTP diphosphokinase / guanosine-3',5'-bis(diphosphate) 3'-diphosphatase: A2cp1_1400.
- IDP <=> ITP. ATP + IDP <=> ADP + ITP (R00722, EC 2.7.4.6). Catalysed by nucleoside-diphosphate kinase: A2cp1_2319.
- ITP => IMP. ITP + H2O <=> IMP + Diphosphate (R00720, EC 3.6.1.66). Catalysed by XTP/dITP diphosphohydrolase: A2cp1_3506; nucleoside triphosphate diphosphatase: A2cp1_2908.
- ADP-ribose => D-Ribose 5-phosphate. ADP-ribose + H2O <=> AMP + D-Ribose 5-phosphate (R01054, EC 3.6.1.13, 3.6.1.-). Catalysed by ADP-ribose diphosphatase: A2cp1_1343.
- alpha-D-Ribose 1-phosphate <=> D-Ribose 5-phosphate (R01057, EC 5.4.2.2, 5.4.2.7). Catalysed by phosphoglucomutase: A2cp1_1934; phosphopentomutase: A2cp1_0956; phosphomannomutase / phosphoglucomutase: A2cp1_0178.
- XTP => Xanthosine 5'-phosphate. XTP + H2O <=> Xanthosine 5'-phosphate + Diphosphate (R02720, EC 3.6.1.66). Catalysed by XTP/dITP diphosphohydrolase: A2cp1_3506.
- dIDP <=> dITP. ATP + dIDP <=> ADP + dITP (R03530, EC 2.7.4.6). Catalysed by nucleoside-diphosphate kinase: A2cp1_2319.
- dITP => 2'-Deoxyinosine 5'-phosphate. dITP + H2O <=> 2'-Deoxyinosine 5'-phosphate + Diphosphate (R03531, EC 3.6.1.66). Catalysed by XTP/dITP diphosphohydrolase: A2cp1_3506.
- 2',3'-Cyclic AMP => 3'-AMP. 2',3'-Cyclic AMP + H2O <=> 3'-AMP (R03537, EC 3.1.4.16). Catalysed by 2',3'-cyclic-nucleotide 2'-phosphodiesterase: A2cp1_1172.
- 3'-AMP => Adenosine. 3'-AMP + H2O <=> Adenosine + Orthophosphate (R01562, EC 3.1.3.6). Catalysed by 5'/3'-nucleotidase: A2cp1_0804.
- 2',3'-Cyclic GMP => Guanosine 3'-phosphate. 2',3'-Cyclic GMP + H2O <=> Guanosine 3'-phosphate (R05135, EC 3.1.4.16). Catalysed by 2',3'-cyclic-nucleotide 2'-phosphodiesterase: A2cp1_1172.
- Guanosine 3'-phosphate => Guanosine. Guanosine 3'-phosphate + H2O <=> Guanosine + Orthophosphate (R02148, EC 3.1.3.6). Catalysed by 5'/3'-nucleotidase: A2cp1_0804.
- Sulfate => Adenylyl sulfate. ATP + Sulfate <=> Diphosphate + Adenylyl sulfate (R00529, EC 2.7.7.4). Catalysed by sulfate adenylyltransferase subunit 1: A2cp1_2201; sulfate adenylyltransferase subunit 2: A2cp1_2202.
- Adenylyl sulfate => 3'-Phosphoadenylyl sulfate. ATP + Adenylyl sulfate <=> ADP + 3'-Phosphoadenylyl sulfate (R00509, EC 2.7.1.25). Catalysed by adenylylsulfate kinase: A2cp1_0823, A2cp1_2414.
- Adenylyl sulfate => P1,P4-Bis(5'-adenosyl)tetraphosphate. Adenylyl sulfate + ATP <=> Sulfate + P1,P4-Bis(5'-adenosyl)tetraphosphate (R01618, EC 2.7.7.53). Catalysed by ATP adenylyltransferase: A2cp1_2433.

Compounds on the reference map, across all species
ATP; ADP; CO2; Ammonia; AMP; GDP; Glycine; DNA; GTP; RNA; Glyoxylate; 3'-Phosphoadenylyl sulfate; Adenosine 3',5'-bisphosphate; Sulfate; L-Glutamine; ITP; Urea; IDP; D-Ribose 5-phosphate; 5-Phospho-alpha-D-ribose 1-diphosphate; IMP; dATP; GMP; Adenine; Carbamoyl phosphate; dADP; Oxalate; Adenosine; Adenylyl sulfate; Guanine; Hypoxanthine; dGTP; HCO3-; Inosine; ADP-ribose; Deoxyguanosine; dAMP; dGDP; dGMP; Urate; Xanthine; Guanosine; Allantoate; Deoxyadenosine; 3',5'-Cyclic AMP; (S)-Ureidoglycolate; alpha-D-Ribose 1-phosphate; Xanthosine 5'-phosphate; XTP; Oxalureate; 3',5'-Cyclic GMP; Guanosine 3',5'-bis(diphosphate); P1,P4-Bis(5'-adenosyl)tetraphosphate; P1,P4-Bis(5'-guanosyl) tetraphosphate; dIDP; dITP; 3'-AMP; Oxamate; Xanthosine; (S)-Ureidoglycine; (R)(-)-Allantoin; (S)-Allantoin; 2',3'-Cyclic AMP; N-Formiminoglycine; 5-Phosphoribosylamine; Aminoimidazole ribotide; Adenosine tetraphosphate; Inosine 5'-tetraphosphate; N6-(1,2-Dicarboxyethyl)-AMP; 5'-Phosphoribosylglycinamide; 5-Amino-4-imidazolecarboxyamide; 5'-Phosphoribosyl-N-formylglycinamide; P1,P4-Bis(5'-xanthosyl) tetraphosphate; Guanosine 3'-diphosphate 5'-triphosphate; 2-(Formamido)-N1-(5'-phosphoribosyl)acetamidine; 1-(5'-Phosphoribosyl)-5-amino-4-imidazolecarboxamide; 1-(5'-Phosphoribosyl)-5-formamido-4-imidazolecarboxamide; 1-(5-Phospho-D-ribosyl)-5-amino-4-imidazolecarboxylate; 1-(5'-Phosphoribosyl)-5-amino-4-(N-succinocarboxamide)-imidazole; 5-Aminoimidazole; Deoxyinosine; Urate-3-ribonucleoside; 5-Ureido-4-imidazole carboxylate; 5-Amino-4-imidazole carboxylate; Acetyl adenylate; Guanosine 3'-phosphate; 2',3'-Cyclic GMP; Imidazolone; 2'-Deoxyinosine 5'-phosphate; P1,P3-Bis(5'-adenosyl) triphosphate; 5'-Benzoylphosphoadenosine; 5'-Butyrylphosphoinosine; 5-Hydroxyisourate; 5-Hydroxy-2-oxo-4-ureido-2,5-dihydro-1H-imidazole-5-carboxylate; 5-Carboxyamino-1-(5-phospho-D-ribosyl)imidazole; N6-Succino-2-amino-2'-deoxyadenylate; dZMP; dZDP; dZTP; 8-Hydroxyadenine; 2,8-Dihydroxyadenine

The pathway described above: Purine metabolism - Anaeromyxobacter dehalogenans 2CP-1
KEGG pathway acp00230
Class: Metabolism > Nucleotide metabolism

Modules complete in this genome
- Adenine ribonucleotide biosynthesis, IMP => ADP,ATP (M00049)
- Guanine ribonucleotide biosynthesis, IMP => GDP,GTP (M00050)
- PRPP biosynthesis, ribose-5P => PRPP (M00005)

Related pathways
- Pentose phosphate pathway; Arginine biosynthesis; Alanine, aspartate and glutamate metabolism; Glycine, serine and threonine metabolism; Histidine metabolism; Glyoxylate and dicarboxylate metabolism; Thiamine metabolism; Riboflavin metabolism; Folate biosynthesis
